Purine salvage in Nitrosomonas europaea ATCC 19718

Genome GCF_000009145.1 (Betaproteobacteria); 2 of 5 orthologous groups present.

- XapA, Purine nucleoside phosphorylase (COG0005; EC 2.4.2.1): ALW85_RS09130 (WP_011112306.1, 248 aa)
  (1) a purine D-ribonucleoside + phosphate = a purine nucleobase + alpha-D-ribose 1-phosphate. (2) a purine 2'-deoxy-D-ribonucleoside + phosphate = a purine nucleobase + 2-deoxy-alpha-D-ribose 1-phosphate
- Apt, Adenine/guanine phosphoribosyltransferases (COG0503; EC 2.4.2.7): ALW85_RS00940 (WP_011110826.1, 174 aa)
  AMP + diphosphate = 5-phospho-alpha-D-ribose 1-diphosphate + adenine
Not found in this genome: DeoD (COG0813), HptA (COG0634), Hpt1 (COG2236)
